A KEGG organism pathway
Organism: Phyllostomus discolor (pale spear-nosed bat) (Eukaryotes > Animals > Mammals > Chiroptera)
Genes are placed on KEGG's reference pathway by orthology. The organism may not use every step.

[Reactions]
Capecitabine (JAN/USP/INN) => 5'-Deoxy-5-fluorocytidine. Capecitabine + H2O <=> 5'-Deoxy-5-fluorocytidine + 1-Pentanol + CO2 (R08220, EC 3.1.1.1). Catalysed by carboxylesterase 1: 114488177, 114488180.
5'-Deoxy-5-fluorocytidine => Doxifluridine (JP19/INN). 5'-Deoxy-5-fluorocytidine + H2O <=> 5'-Deoxy-5-fluorouridine + Ammonia (R08221, EC 3.5.4.5). Catalysed by cytidine deaminase: CDA (114498007).
Doxifluridine (JP19/INN) => Fluorouracil (JP19/USP/INN). 5'-Deoxy-5-fluorouridine + Orthophosphate <=> 5-FU + 5-Deoxyribose-1-phosphate (R08222, EC 2.4.2.4). Catalysed by thymidine phosphorylase: TYMP (114513964).
Fluorouracil (JP19/USP/INN) => 5,6-Dihydro-5-fluorouracil. 5-FU + NADPH + H+ <=> 5,6-Dihydro-5-fluorouracil + NADP+ (R08226, EC 1.3.1.2). Catalysed by dihydropyrimidine dehydrogenase (NADP+): DPYD (114489423).
5,6-Dihydro-5-fluorouracil => alpha-Fluoro-beta-ureidopropionic acid. 5,6-Dihydro-5-fluorouracil + H2O <=> alpha-Fluoro-beta-ureidopropionic acid (R08227, EC 3.5.2.2). Catalysed by dihydropyrimidinase: DPYS (114514635).
alpha-Fluoro-beta-ureidopropionic acid => alpha-Fluoro-beta-alanine. alpha-Fluoro-beta-ureidopropionic acid + H2O <=> alpha-Fluoro-beta-alanine + CO2 + Ammonia (R08228, EC 3.5.1.6). Catalysed by beta-ureidopropionase: UPB1 (114509840).
Fluorouracil (JP19/USP/INN) <=> 5-Fluorouridine. 5-FU + alpha-D-Ribose 1-phosphate <=> 5-Fluorouridine + Orthophosphate (R08229, EC 2.4.2.3). Catalysed by uridine phosphorylase: UPP2 (114495547), UPP1 (114502054).
5-Fluorouridine => 5-Fluorouridine monophosphate. 5-Fluorouridine + ATP <=> 5-Fluorouridine monophosphate + ADP (R08232, EC 2.7.1.48). Catalysed by uridine kinase: 114504959, UCK2 (114512009), UCK1 (114505952), UCKL1 (114506940).
5-Fluorouridine monophosphate => 5-Fluorouridine diphosphate. ATP + 5-Fluorouridine monophosphate <=> ADP + 5-Fluorouridine diphosphate (R11891, EC 2.7.4.14). Catalysed by UMP-CMP kinase: CMPK1 (114496754).
5-Fluorouridine diphosphate => 5-Fluorodeoxyuridine diphosphate. 5-Fluorodeoxyuridine diphosphate + Thioredoxin disulfide + H2O <=> 5-Fluorouridine diphosphate + Thioredoxin (R11893, EC 1.17.4.1). Catalysed by ribonucleoside-diphosphate reductase subunit M1: RRM1 (114498637); ribonucleoside-diphosphate reductase subunit M2: RRM2 (114499819), RRM2B (114514607).
5-Fluorodeoxyuridine diphosphate => 5-Fluorodeoxyuridine triphosphate. ATP + 5-Fluorodeoxyuridine diphosphate <=> ADP + 5-Fluorodeoxyuridine triphosphate (R11895, EC 2.7.4.6). Catalysed by nucleoside-diphosphate kinase: NME3 (114509579), 114502902, 114502903, NME7 (114511959), NME4 (114499222), 114507418, NME6 (114501853).
5-Fluorodeoxyuridine triphosphate => 5-Fluorodeoxyuridine monophosphate. 5-Fluorodeoxyuridine triphosphate + H2O <=> 5-Fluorodeoxyuridine monophosphate + Diphosphate (R11896, EC 3.6.1.23). Catalysed by dUTP diphosphatase: 114491958, DUT (114492534), 114491501.
5-Fluorodeoxyuridine monophosphate => 5-Fluorodeoxyuridine diphosphate. ATP + 5-Fluorodeoxyuridine monophosphate <=> ADP + 5-Fluorodeoxyuridine diphosphate (R11892, EC 2.7.4.14). Catalysed by UMP-CMP kinase: CMPK1.
5-Fluorouridine diphosphate => 5-Fluorouridine triphosphate. ATP + 5-Fluorouridine diphosphate <=> ADP + 5-Fluorouridine triphosphate (R11894, EC 2.7.4.6). Catalysed by nucleoside-diphosphate kinase: NME3, 114502902, 114502903, NME7, NME4, 114507418, NME6.
Fluorouracil (JP19/USP/INN) <=> Floxuridine (USP/INN). 5-FU + 2-Deoxy-D-ribose 1-phosphate <=> 5-Fluorodeoxyuridine + Orthophosphate (R08230, EC 2.4.2.4). Catalysed by thymidine phosphorylase: TYMP.
Floxuridine (USP/INN) => 5-Fluorodeoxyuridine monophosphate. 5-Fluorodeoxyuridine + ATP <=> 5-Fluorodeoxyuridine monophosphate + ADP (R08233, EC 2.7.1.21). Catalysed by thymidine kinase: TK2 (114488296), TK1 (114503900).
Fluorouracil (JP19/USP/INN) => 5-Fluorouridine monophosphate. 5-FU + 5-Phospho-alpha-D-ribose 1-diphosphate <=> 5-Fluorouridine monophosphate + Diphosphate (R08231, EC 2.4.2.10). Catalysed by uridine monophosphate synthetase: UMPS (114490938).
Mercaptopurine (INN) => 6-Thiourate. 6-Mercaptopurine + 2 H2O + 2 Oxygen <=> 6-Thiourate + 2 Hydrogen peroxide (R08235, EC 1.17.3.2). Catalysed by xanthine dehydrogenase/oxidase: XDH (114499974).
Mercaptopurine (INN) => 6-Methylmercaptopurine. 6-Mercaptopurine + S-Adenosyl-L-methionine <=> 6-Methylmercaptopurine + S-Adenosyl-L-homocysteine (R08236, EC 2.1.1.67). Catalysed by thiopurine S-methyltransferase: TPMT (114496719).
6-Methylmercaptopurine => 6-Methylthiopurine 5'-monophosphate ribonucleotide. 6-Methylmercaptopurine + 5-Phospho-alpha-D-ribose 1-diphosphate <=> 6-Methylthiopurine 5'-monophosphate ribonucleotide + Diphosphate (R08238, EC 2.4.2.8). Catalysed by hypoxanthine phosphoribosyltransferase: HPRT1 (114504980).
Mercaptopurine (INN) => 6-Thioinosine-5'-monophosphate. 6-Mercaptopurine + 5-Phospho-alpha-D-ribose 1-diphosphate <=> 6-Thioinosine-5'-monophosphate + Diphosphate (R08237, EC 2.4.2.8). Catalysed by hypoxanthine phosphoribosyltransferase: HPRT1.
6-Thioinosine-5'-monophosphate => 6-Methylthiopurine 5'-monophosphate ribonucleotide. 6-Thioinosine-5'-monophosphate + S-Adenosyl-L-methionine <=> 6-Methylthiopurine 5'-monophosphate ribonucleotide + S-Adenosyl-L-homocysteine (R08239, EC 2.1.1.67). Catalysed by thiopurine S-methyltransferase: TPMT.
6-Thioinosine-5'-monophosphate => 6-Thioxanthine 5'-monophosphate. 6-Thioinosine-5'-monophosphate + NAD+ + H2O <=> 6-Thioxanthine 5'-monophosphate + NADH + H+ (R08240, EC 1.1.1.205). Catalysed by IMP dehydrogenase: IMPDH1 (114507822), IMPDH2 (114501563).
6-Thioxanthine 5'-monophosphate => 6-Thioguanosine monophosphate. 6-Thioxanthine 5'-monophosphate + ATP + L-Glutamine + H2O <=> 6-Thioguanosine monophosphate + AMP + Diphosphate + L-Glutamate (R08244, EC 6.3.5.2). Catalysed by GMP synthase (glutamine-hydrolysing): GMPS (114490473).
6-Thioguanosine monophosphate => 6-Methylthioguanosine monophosphate. 6-Thioguanosine monophosphate + S-Adenosyl-L-methionine <=> 6-Methylthioguanosine monophosphate + S-Adenosyl-L-homocysteine (R08246, EC 2.1.1.67). Catalysed by thiopurine S-methyltransferase: TPMT.
6-Mercaptopurine ribonucleoside triphosphate => 6-Thioinosine-5'-monophosphate. 6-Mercaptopurine ribonucleoside triphosphate + H2O <=> 6-Thioinosine-5'-monophosphate + Diphosphate (R08243, EC 3.6.1.66). Catalysed by XTP/dITP diphosphohydrolase: ITPA (114506454).
Tioguanine (INN) => 6-Thioguanosine monophosphate. Thioguanine + 5-Phospho-alpha-D-ribose 1-diphosphate <=> 6-Thioguanosine monophosphate + Diphosphate (R08245, EC 2.4.2.8). Catalysed by hypoxanthine phosphoribosyltransferase: HPRT1.
Isoniazid (JP19/USP/INN) => N-Acetylisoniazid. Acetyl-CoA + Isoniazid <=> CoA + N-Acetylisoniazid (R08248, EC 2.3.1.5). Catalysed by arylamine N-acetyltransferase: 114508650, 114508709.
N-Acetylisoniazid => Isonicotinic acid + Acetylhydrazine. N-Acetylisoniazid + H2O <=> Acetylhydrazine + Isonicotinic acid (R08249, EC 3.1.1.1). Catalysed by carboxylesterase 1: 114488177, 114488180.
Acetylhydrazine => N,N'-Diacetylhydrazine. Acetyl-CoA + Acetylhydrazine <=> CoA + N,N'-Diacetylhydrazine (R08250, EC 2.3.1.5). Catalysed by arylamine N-acetyltransferase: 114508650, 114508709.
Hydrazine => Acetylhydrazine. Acetyl-CoA + Hydrazine <=> CoA + Acetylhydrazine (R11902, EC 2.3.1.5). Catalysed by arylamine N-acetyltransferase: 114508650, 114508709.
Acetylhydrazine => Hepatotoxins. Acetylhydrazine + NADPH + H+ + Oxygen <=> Hepatotoxins + NADP+ + H2O (R11904, EC 1.14.14.-). Catalysed by cytochrome P450 family 2 subfamily E1: 114497239.
Hepatotoxins => R-S-Glutathione. Hepatotoxins + Glutathione <=> R-S-Glutathione (R11905, EC 2.5.1.18). Catalysed by glutathione S-transferase: 114509465, 114509683, 114509790, 114510064, 114488950, GSTM4 (114489165), GSTM3 (114489162), GSTO1 (114496727), GSTO2 (114497484), MGST3 (114511854), MGST2 (114504295), MGST1 (114513352), 114494580, 114494581, 114494628; glutathione S-transferase P: 114499161, 114499463.
Isoniazid (JP19/USP/INN) => Hydrazine + Isonicotinic acid. Isoniazid + H2O <=> Isonicotinic acid + Hydrazine (R08251, EC 3.1.1.1). Catalysed by carboxylesterase 1: 114488177, 114488180.
Irinotecan (INN) => SN-38. Irinotecan + H2O <=> SN-38 + 1,4'-Bipiperidine-1'-carboxylic acid (R08255, EC 3.1.1.1). Catalysed by carboxylesterase 1: 114488177, 114488180.
SN-38 => SN38 glucuronide. SN-38 + UDP-glucuronate <=> SN38 glucuronide + UDP (R08259, EC 2.4.1.17). Catalysed by glucuronosyltransferase: UGT2A3 (114491865), 118499650, 114491764, 114492295, 114492296, 114492463, 114494130, 114494131, 114494134, 114494135, 114494355.
SN38 glucuronide => SN-38. SN38 glucuronide + H2O <=> SN-38 + D-Glucuronate (R08260, EC 3.2.1.31). Catalysed by beta-glucuronidase: GUSB (114505797).
NPC => SN-38. NPC + H2O <=> SN-38 + 4-Amino-1-piperidinecarboxylic acid (R08258, EC 3.1.1.1). Catalysed by carboxylesterase 1: 114488177, 114488180.
Isoniazid (JP19/USP/INN) => Isonicotinoyl radical. Isoniazid + Hydrogen peroxide <=> Isonicotinoyl radical + Diimine + 2 H2O (R11906, EC 1.11.2.2). Catalysed by myeloperoxidase: MPO (114503163).

[Compounds on the reference map, across all species]
NAD+; NADP+; R-S-Glutathione; 6-Mercaptopurine; 5-Fluorodeoxyuridine monophosphate; 6-Thioinosine-5'-monophosphate; Hydrazine; Fluoroacetate; Azathioprine; Isoniazid; Isonicotinic acid; Acetylhydrazine; N-Acetylisoniazid; Thioguanine; 5-FU; SN-38; SN38 glucuronide; 5-Fluorodeoxyuridine; Capecitabine; Tegafur; 5'-Deoxy-5-fluorouridine; Carmofur; APC; NPC; 6-Thiourate; 6-Methylmercaptopurine; 6-Methylthiopurine 5'-monophosphate ribonucleotide; 6-Mercaptopurine ribonucleoside 5'-diphosphate; 6-Mercaptopurine ribonucleoside triphosphate; 6-Thioxanthine 5'-monophosphate; 6-Thioguanosine monophosphate; 6-Methylthioguanosine monophosphate; 1-Methyl-4-nitroimidazole; N,N'-Diacetylhydrazine; Isonicotinylglycine; Isoniazid pyruvate; Isoniazid alpha-ketoglutaric acid; 5,6-Dihydro-5-fluorouracil; alpha-Fluoro-beta-ureidopropionic acid; alpha-Fluoro-beta-alanine; 5-Fluorouridine; 5-Fluorouridine monophosphate; 5'-Deoxy-5-fluorocytidine; Irinotecan; 5-Fluorouridine diphosphate; 5-Fluorouridine triphosphate; 5-Fluorodeoxyuridine diphosphate; 5-Fluorodeoxyuridine triphosphate; Isonicotinoyl radical; Hepatotoxins; Isonicotinoyl-NAD adduct; Isonicotinoyl-NADP adduct

Name of this pathway: Drug metabolism - other enzymes - Phyllostomus discolor (pale spear-nosed bat)
KEGG pathway pdic00983
Class: Metabolism > Xenobiotics biodegradation and metabolism
